Organism: Roseovarius mucosus. Proteins placed by automatic annotation (unreviewed entries).

Sub-pathway: betaine aldehyde from choline (cytochrome c reductase route)
Step 1 of 1: choline dehydrogenase (EC 1.1.99.1). Genes: betA (ROSMUCSMR3_03343, A0A1V0RT33)
  choline + A = betaine aldehyde + AH2 [RHEA:17433]

Not placed at a step:
Other members. Genes: betI (ROSMUCSMR3_03341, A0A1V0RSR5)

Pathway: betaine biosynthesis via choline pathway (amine and polyamine biosynthesis) in Roseovarius mucosus.
